XMP biosynthesis via salvage pathway in Desulfonauticus submarinus

Class: Purine metabolism. Proteins placed by automatic annotation (unreviewed entries).

Other members. Genes: SAMN04488516_102376 (A0A1H0C294)
